# Bacterial secretion system - Streptococcus sp. NPS 308
KEGG pathway strn03070
Organism: Streptococcus sp. NPS 308 (Prokaryotes > Bacteria > Bacilli > Streptococcus)
Genes are placed on KEGG's reference pathway by orthology. The organism may not use every step.
Class: Environmental Information Processing > Membrane transport

Gram-negative bacteria secrete a wide range of proteins whose functions include biogenesis of organelles, such as pilli and flagella, nutrient acquisition, virulence, and efflux of drugs and other toxins. Six distinct secretion systems have been shown to mediate protein export through the inner and outer membranes of Gram-negative bacteria. These pathways are highly conserved throughout the Gram-negative bacterial species. In Gram-positive bacteria, secreted proteins are commonly translocated across the single membrane by the Sec pathway or the two-arginine (Tat) pathway.

Genes:
SNAG_0263: preprotein translocase subunit SecE [K03073]
SNAG_1177: preprotein translocase subunit SecG [K03075]
SNAG_1688: preprotein translocase subunit SecY [K03076]
SNAG_0252: preprotein translocase subunit YajC [K03210]
misCA (SNAG_0248): membrane protein insertase MisCA precursor [K03217]
misCB (SNAG_0320): membrane protein insertase MisCB precursor [K03217]
SNAG_0534: preprotein translocase subunit SecA [K03070; EC 7.4.2.8]
ftsY (SNAG_0923): signal recognition particle receptor FtsY [K03110]
ffh (SNAG_1137): signal recognition particle protein [K03106; EC 3.6.5.4]
tatAd (SNAG_1098): Sec-independent protein translocase protein TatAd [K03116]
tatC1 (SNAG_1099): Sec-independent protein translocase protein TatCd [K03118]
